Galactose metabolism in Rhodoluna lacicola

Class: Carbohydrate metabolism. Proteins placed by automatic annotation (unreviewed entries).

Member: UDP-glucose 4-epimerase (EC 5.1.3.2). Genes: Rhola_00012830 (A0A060JH86)
  UDP-alpha-D-glucose = UDP-alpha-D-galactose [RHEA:22168]
